# Vancomycin resistance - Flavobacterium capsici
KEGG pathway fcj01502
Organism: Flavobacterium capsici (Prokaryotes > Bacteria > Bacteroidota > Flavobacterium)
Projected from a reference pathway through KEGG orthologs, so not all of it need apply to this organism.
Only part of this genome's gene assignments is listed here.
Class: Human Diseases > Drug resistance: antimicrobial

[Genes]
  mraY (RN605_07710): (GenBank) phospho-N-acetylmuramoyl-pentapeptide-transferase [K01000; EC 2.7.8.13]
  RN605_09065: bifunctional UDP-N-acetylmuramoyl-tripeptide:D-alanyl-D-alanine ligase\/alanine racemase [K01798; EC 5.1.1.1, 6.3.2.10]
  RN605_01710: D-alanine--D-alanine ligase [K01921; EC 6.3.2.4]
  murF (RN605_12330): (GenBank) UDP-N-acetylmuramoyl-tripeptide--D-alanyl-D-alanine ligase [K01929; EC 6.3.2.10]
  murG (RN605_07695): (GenBank) undecaprenyldiphospho-muramoylpentapeptide beta-N-acetylglucosaminyltransferase [K02563; EC 2.4.1.227]
  RN605_00600: M15 family metallopeptidase [K08641; EC 3.4.13.22]
